Secondary metabolism > phenolics
Triticum aestivum, MapMan bin assignment (PLAZA 5.0)

Identifier: 9.2
Parent bin: Secondary metabolism
Child terms with annotated genes: Secondary metabolism > phenolics > p-coumaroyl-CoA biosynthesis (95); Secondary metabolism > phenolics > flavonoid biosynthesis (137)

Secondary metabolism > phenolics > p-coumaroyl-CoA biosynthesis (95):
- TraesCS3B03G0063100
- LOC123072880 (F-box/kelch-repeat protein At1g55270)
- LOC123144878 (phenylalanine ammonia-lyase)
- LOC123137536 (phenylalanine ammonia-lyase)
- LOC123057580 (phenylalanine ammonia-lyase-like)
- LOC123180011 (phenylalanine ammonia-lyase-like)
- LOC123188184 (phenylalanine ammonia-lyase-like)
- LOC123079573 (trans-cinnamate 4-monooxygenase)
- LOC123053984 (phenylalanine ammonia-lyase-like)
- LOC123073645 (phenylalanine ammonia-lyase-like)
- LOC123127714 (phenylalanine ammonia-lyase-like)
- LOC123144103 (4-coumarate--CoA ligase 3)
- LOC123089637 (trans-cinnamate 4-monooxygenase)
- LOC542819 (phenylalanine ammonia-lyase)
- LOC123064291 (phenylalanine ammonia-lyase-like)
- LOC123189880 (phenylalanine ammonia-lyase-like)
- LOC123169286 (4-coumarate--CoA ligase 4)
- LOC123105206 (phenylalanine ammonia-lyase-like)
- LOC123091211 (F-box/kelch-repeat protein At2g44130)
- TraesCS4B03G0749200
- LOC123077675 (trans-cinnamate 4-monooxygenase)
- LOC123053982 (phenylalanine ammonia-lyase-like)
- LOC123180545 (phenylalanine ammonia-lyase-like)
- LOC123044475 (phenylalanine ammonia-lyase-like)
- LOC123180897 (F-box/kelch-repeat protein At1g55270)
- LOC123044473 (phenylalanine ammonia-lyase-like)
- LOC123073646 (phenylalanine ammonia-lyase-like)
- LOC123046105 (phenylalanine ammonia-lyase-like)
- LOC123144879 (phenylalanine ammonia-lyase)
- LOC123060617 (trans-cinnamate 4-monooxygenase)
- LOC123086768 (F-box/kelch-repeat protein At2g44130)
- LOC123051893 (4-coumarate--CoA ligase 5)
- LOC123071222 (trans-cinnamate 4-monooxygenase)
- LOC123113857 (phenylalanine ammonia-lyase-like)
- LOC123189877 (phenylalanine ammonia-lyase-like)
- LOC123188181 (phenylalanine ammonia-lyase-like)
- LOC123127244 (F-box/kelch-repeat protein At1g55270)
- LOC123086770 (F-box/kelch-repeat protein At2g44130)
- TraesCS1A03G0089500
- LOC123144356 (F-box/kelch-repeat protein At1g55270)
- LOC123189879 (phenylalanine ammonia-lyase-like)
- LOC123046108 (phenylalanine ammonia-lyase-like)
- LOC123053986 (phenylalanine ammonia-lyase-like)
- LOC123134065 (F-box/kelch-repeat protein At1g80440-like)
- LOC123149370 (4-coumarate--CoA ligase 4)
- LOC123096199 (F-box/kelch-repeat protein At2g44130)
- LOC123091213 (F-box/kelch-repeat protein At2g44130)
- LOC123081040 (F-box/kelch-repeat protein At1g55270)
- LOC123136589 (4-coumarate--CoA ligase 3)
- LOC123132517 (4-coumarate--CoA ligase 3)
- LOC123180007 (phenylalanine ammonia-lyase-like)
- LOC123167515 (F-box/kelch-repeat protein At1g80440)
- LOC123145165 (4-coumarate--CoA ligase 2)
- LOC123105200 (phenylalanine ammonia-lyase-like)
- TraesCS1D03G0078800
- TraesCS6D03G0369900
- LOC123128073 (4-coumarate--CoA ligase 2)
- TraesCS4B03G0749100
- TraesCS3A03G1265900
- LOC123127715 (phenylalanine ammonia-lyase)
- LOC123113082 (phenylalanine ammonia-lyase-like)
- LOC123191542 (phenylalanine ammonia-lyase-like)
- LOC123069147 (trans-cinnamate 4-monooxygenase)
- LOC123187343 (phenylalanine ammonia-lyase-like)
- LOC123137535 (phenylalanine ammonia-lyase)
- TraesCS2B03G0007800
- TraesCS5B03G1146900
- LOC123105215 (phenylalanine ammonia-lyase-like)
- LOC123052332 (phenylalanine ammonia-lyase-like)
- LOC123098552 (F-box/kelch-repeat protein At1g55270)
- LOC123108467 (trans-cinnamate 4-monooxygenase)
- LOC123105228 (phenylalanine ammonia-lyase-like)
- LOC123105222 (phenylalanine ammonia-lyase-like)
- LOC123130558 (F-box/kelch-repeat protein At1g80440-like)
- LOC123137534 (phenylalanine ammonia-lyase)
- LOC123052459 (phenylalanine ammonia-lyase-like)
- LOC123046106 (phenylalanine ammonia-lyase-like)
- LOC123187773 (4-coumarate--CoA ligase 5)
- LOC123088069 (phenylalanine ammonia-lyase-like)
- TraesCS4A03G0036200
- LOC123137862 (4-coumarate--CoA ligase 2)
- LOC123188342 (phenylalanine ammonia-lyase-like)
- LOC123053304 (trans-cinnamate 4-monooxygenase-like)
- LOC123053985 (phenylalanine ammonia-lyase-like)
- LOC123046102 (phenylalanine ammonia-lyase-like)
- LOC123118809 (F-box/kelch-repeat protein At1g55270)
- LOC123096198 (F-box/kelch-repeat protein At2g44130)
- TraesCS6B03G0559400
- LOC123046107 (phenylalanine ammonia-lyase-like)
- LOC123044016 (4-coumarate--CoA ligase 5)
- LOC123159920 (F-box/kelch-repeat protein At1g80440)
- LOC123189878 (phenylalanine ammonia-lyase-like)
- LOC123052335 (phenylalanine ammonia-lyase-like)
- LOC123062435 (trans-cinnamate 4-monooxygenase)
- LOC123141544 (phenylalanine ammonia-lyase-like)

Secondary metabolism > phenolics > flavonoid biosynthesis (137):
LOC100037528, LOC100037533, LOC100037560, LOC100125685, LOC100192198, LOC123040104, LOC123042120, LOC123042121, LOC123042123, LOC123042301, LOC123042403, LOC123042897, LOC123042898, LOC123042899, LOC123043421, LOC123044742, LOC123046226, LOC123047221, LOC123047543, LOC123048273, LOC123048966, LOC123050074, LOC123050363, LOC123051067, LOC123051070,
LOC123055015, LOC123058678, LOC123061770, LOC123062071, LOC123062894, LOC123065792, LOC123066832, LOC123068756, LOC123070190, LOC123070431, LOC123070795, LOC123070997, LOC123071751, LOC123078633, LOC123078873, LOC123079184, LOC123081808, LOC123084311, LOC123087803, LOC123089513, LOC123093769, LOC123098003, LOC123098991, LOC123098992, LOC123099004,
LOC123100742, LOC123101851, LOC123101915, LOC123103161, LOC123104431, LOC123104441, LOC123104466, LOC123104469, LOC123104502, LOC123105650, LOC123105945, LOC123108371, LOC123111354, LOC123113970, LOC123119649, LOC123120374, LOC123123470, LOC123123471, LOC123123614, LOC123125981, LOC123128998, LOC123129885, LOC123130083, LOC123131062, LOC123133050,
LOC123133118, LOC123133137, LOC123134660, LOC123139876, LOC123140655, LOC123140712, LOC123141888, LOC123143190, LOC123148568, LOC123150203, LOC123150923, LOC123151850, LOC123152425, LOC123154277, LOC123155991, LOC123157851, LOC123158154, LOC123159963, LOC123160748, LOC123162411, LOC123162466, LOC123163675, LOC123166533, LOC123166593, LOC123167460,
LOC123171216, LOC123171217, LOC123175387, LOC123179872, LOC123179972, LOC123179973, LOC123180962, LOC123183410, LOC123184282, LOC123186261, LOC123186969, LOC123186993, LOC123187050, LOC123187246, LOC123189986, LOC123190763, LOC123190869, LOC123191900, LOC542885, LOC542886, LOC543104, LOC543131, LOC543156, LOC543157, LOC543362,
LOC543414, TraesCS1A03G0045000, TraesCS1A03G0072300, TraesCS1B03G0046500, TraesCS1B03G0082200, TraesCS2B03G0080200, TraesCS2B03G0444300, TraesCS3D03G0874200, TraesCS4B03G0895500, TraesCS4B03G0985300, TraesCS4D03G0840900, TraesCS7D03G1275600
